# RNA processing > organelle machinery > RNA modification > C-to-U RNA editing > RNA editing factor (ORRM)

Organism: Cucumis sativus
Source: MapMan bin assignment (MapMan store resource 536)

Genes assigned to this bin (4):
- csav3_6g004150
- csav3_1g002940
- csav3_3g022690
- csav3_1g005980

Identifier: 16.6.2.2.2
Parent bin: RNA processing > organelle machinery > RNA modification > C-to-U RNA editing
